Protoheme biosynthesis in Sphingomonas oleivorans

Class: Porphyrin-containing compound metabolism. Proteins placed by automatic annotation (unreviewed entries).

Sub-pathway: protoheme from protoporphyrin-IX
Step 1 of 1: protoporphyrin ferrochelatase (EC 4.98.1.1); coproporphyrin ferrochelatase (EC 4.99.1.9). Genes: hemH (CLG96_03485, A0A2T5G234)
  heme b + 2 H(+) = protoporphyrin IX + Fe(2+) [RHEA:22584]
  Fe-coproporphyrin III + 2 H(+) = coproporphyrin III + Fe(2+) [RHEA:49572]
